A KEGG organism pathway
Organism: Intrasporangium calvum (Prokaryotes > Bacteria > Actinomycetota > Intrasporangium)
Projected from a reference pathway through KEGG orthologs, so not all of it need apply to this organism.
Only part of this genome's gene assignments is listed here.

Genes:
  Intca_0304: serine O-acetyltransferase [K00640; EC 2.3.1.30]
  Intca_2442: Glycosyl transferase, family 4, conserved region [K02851; EC 2.7.8.33, 2.7.8.35]
  Intca_1140: hypothetical protein [K13658; EC 2.4.1.251]

This pathway is Exopolysaccharide biosynthesis - Intrasporangium calvum.
KEGG pathway ica00543
Class: Metabolism > Glycan biosynthesis and metabolism
